UDP-N-acetyl-alpha-D-glucosamine biosynthesis in Burkholderia latens

Class: Nucleotide-sugar biosynthesis. Proteins placed by automatic annotation (unreviewed entries).

Sub-pathway: UDP-N-acetyl-alpha-D-glucosamine from N-acetyl-alpha-D-glucosamine 1-phosphate
Step 1 of 1: UDP-N-acetylglucosamine diphosphorylase (EC 2.7.7.23); glucosamine-1-phosphate N-acetyltransferase (EC 2.3.1.157). Genes: glmU (F7R21_30510, A0A6H9T281)
  N-acetyl-alpha-D-glucosamine 1-phosphate + UTP + H(+) = UDP-N-acetyl-alpha-D-glucosamine + diphosphate [RHEA:13509]
  alpha-D-glucosamine 1-phosphate + acetyl-CoA = N-acetyl-alpha-D-glucosamine 1-phosphate + CoA + H(+) [RHEA:13725]
